# Cytoskeleton organisation > actin and tubulin folding > post-CCT Tubulin folding pathway > TFC tubulin folding cofactors > cofactor (TFC-C)

Organism: Saccharum spontaneum
Source: MapMan bin assignment (PLAZA 5.0)

Genes assigned to this bin (3):
- Sspon.04G0010240-1A
- Sspon.04G0010240-2B
- Sspon.04G0010240-3D

Identifier: 20.3.3.1.3
Parent bin: Cytoskeleton organisation > actin and tubulin folding > post-CCT Tubulin folding pathway > TFC tubulin folding cofactors
